N(7)-methylguanine-tRNA biosynthesis in Sporofaciens musculi

Class: tRNA modification. Proteins placed by automatic annotation (unreviewed entries).

Member: tRNA (guanine(46)-N(7))-methyltransferase (EC 2.1.1.33). Genes: trmB (GN277_02325, A0A7X3MDA1)
  guanosine(46) in tRNA + S-adenosyl-L-methionine = N(7)-methylguanosine(46) in tRNA + S-adenosyl-L-homocysteine [RHEA:42708]
